Hydrogen sulfide biosynthesis in Sphingobium xenophagum

Class: Sulfur metabolism. Proteins placed by automatic annotation (unreviewed entries).

Sub-pathway: sulfite from sulfate
Step 1 of 3: sulfate adenylyltransferase (EC 2.7.7.4). Genes: cysD (MBESOW_P0716, A0A401IYK5)
  sulfate + ATP + H(+) = adenosine 5'-phosphosulfate + diphosphate [RHEA:18133]
Step 1 of 3: sulfate adenylyltransferase (EC 2.7.7.4); adenylyl-sulfate kinase (EC 2.7.1.25). Genes: cysN (MBESOW_P0717, A0A401IYI8)
  sulfate + ATP + H(+) = adenosine 5'-phosphosulfate + diphosphate [RHEA:18133]
  adenosine 5'-phosphosulfate + ATP = 3'-phosphoadenylyl sulfate + ADP + H(+) [RHEA:24152]
